Organism: Trifolium pratense
Source: MapMan bin assignment (PLAZA 5.0)

Genes assigned to this bin (2):
- TPR.G28165
- TPR.G32217

MapMan bin: Nucleotide metabolism > purines > ribonucleotide (RN) anabolism > phosphoribosyldiphosphate 5-amidotransferase
Identifier: 6.1.1.1
Parent bin: Nucleotide metabolism > purines > ribonucleotide (RN) anabolism
